FAD biosynthesis in Corynebacterium mustelae

Class: Cofactor biosynthesis. Proteins placed by automatic annotation (unreviewed entries).

Sub-pathway: FAD from FMN
Step 1 of 1: FAD synthase (EC 2.7.7.2); riboflavin kinase (EC 2.7.1.26). Genes: ribF (CMUST_09275, A0A0G3GYG8)
  FMN + ATP + H(+) = FAD + diphosphate [RHEA:17237]
  riboflavin + ATP = FMN + ADP + H(+) [RHEA:14357]
